Phosphatidylglycerol biosynthesis in Streptococcus viridans

Class: Phospholipid metabolism. Proteins placed by automatic annotation (unreviewed entries).

Sub-pathway: phosphatidylglycerol from CDP-diacylglycerol
Step 1 of 2: CDP-diacylglycerol--glycerol-3-phosphate 1-phosphatidyltransferase (EC 2.7.8.5). Genes: pgsA (NCTC3166_01957, A0A447Z7A0)
  a CDP-1,2-diacyl-sn-glycerol + sn-glycerol 3-phosphate = a 1,2-diacyl-sn-glycero-3-phospho-(1'-sn-glycero-3'-phosphate) + CMP + H(+) [RHEA:12593]
